Protoporphyrin-IX biosynthesis in Leptospira dzoumogneensis

Class: Porphyrin-containing compound metabolism. Proteins placed by automatic annotation (unreviewed entries).

Sub-pathway: 5-aminolevulinate from L-glutamyl-tRNA(Glu)
Step 2 of 2: glutamate-1-semialdehyde 2,1-aminomutase (EC 5.4.3.8). Genes: hemL (EHR06_08910, A0A4Z1ADZ2)
  (S)-4-amino-5-oxopentanoate = 5-aminolevulinate [RHEA:14265]

Sub-pathway: coproporphyrinogen-III from 5-aminolevulinate
Step 1 of 4: porphobilinogen synthase (EC 4.2.1.24). Genes: hemB (EHR06_08915, A0A4Z1ALP0)
  2 5-aminolevulinate = porphobilinogen + 2 H2O + H(+) [RHEA:24064]

Sub-pathway: protoporphyrinogen-IX from coproporphyrinogen-III (AdoMet route)
Step 1 of 1: coproporphyrinogen dehydrogenase (EC 1.3.98.3). Genes: hemN (EHR06_08890, A0A4Z1AKJ6)
  coproporphyrinogen III + 2 S-adenosyl-L-methionine = protoporphyrinogen IX + 2 5'-deoxyadenosine + 2 L-methionine + 2 CO2 [RHEA:15425]
